Gut microbiome atlas model msp_1656: Butanoate metabolism
Organism: unclassified Lachnospiraceae (metagenomic species pangenome msp_1656)
8 reactions.
The model file names no subsystems; reactions are grouped by the subsystem or pathway that their identifiers have in BiGG, VMH, KEGG or MetaCyc, so a group may be only a fragment of its pathway.

1. butyraldehyde:NAD+ oxidoreductase (CoA-acetylating) (rxn00869), EC 1.2.1.10, 1.2.1.57
   NAD + CoA + Butanal → NADH + H+ + Butyryl-CoA  (cytosol)

2. 4-Hydroxybutanoate:NAD+ oxidoreductase (rxn01201), EC 1.1.1.61
   NADH + H+ + 4-Oxobutanoate → NAD + 4-Hydroxybutanoate  (cytosol)

3. acetyl-CoA: 4-hydroxybutanoate CoA transferase (rxn03641), EC 2.8.3.-
   Acetyl-CoA + 4-Hydroxybutanoate ⇌ Acetate + 4-Hydroxybutyryl-CoA  (cytosol)

4. 4-hydroxybutyryl-CoA dehydratase (rxn03642), EC 4.2.1.120
   4-Hydroxybutyryl-CoA ⇌ H2O + 3-Butenoyl-CoA  (cytosol)

5. Vinylacetyl-CoA delta3-delta2-isomerase (rxn02171), EC 5.3.3.3
   3-Butenoyl-CoA ⇌ Crotonyl-CoA  (cytosol)

6. (R,R)-Butane-2,3-diol:NAD+ oxidoreductase (rxn02112), EC 1.1.1.4
   NAD + BDOH ⇌ NADH + H+ + ACTN  (cytosol)

7. (S,S)-Butane-2,3-diol:NAD+ oxidoreductase (rxn01686), EC 1.1.1.76
   NADH + H+ + ACTN → NAD + (S,S)-2,3-Butanediol  (cytosol)

8. 3-Butyn-1-al:NAD+ oxidoreductase (rxn03468), EC 1.2.1.3
   H2O + NAD + 3-Butyn-1-al → NADH + 2 H+ + 3-Butynoate  (cytosol)